One subsystem of AGORA2 Lachnospiraceae nov ERR2230050, a genome-scale metabolic model of Lachnospiraceae nov ERR2230050, version 2.01: 9 reactions and 15 genes.
Reactions are grouped by the subsystem they have in other AGORA2 strains.

1. 4-amino-5-hydroxymethyl-2-methylpyrimidine synthetase
   5-amino-1-(5-phospho-D-ribosyl)imidazole + Water => 4-Amino-5-hydroxymethyl-2-methylpyrimidine + glycolaldehyde + 0.5 O2 + hydrogenphosphate  (cytoplasm)
   Genes: ERR2230050.contigs.RAST.CDS.3794

2. hydroxymethylpyrimidine kinase (ATP), EC 2.7.1.49
   4-Amino-5-hydroxymethyl-2-methylpyrimidine + ATP => 4-Amino-2-methyl-5-phosphomethylpyrimidine + ADP + proton  (cytoplasm)
   Genes: ERR2230050.contigs.RAST.CDS.2463 or ERR2230050.contigs.RAST.CDS.148

3. phosphomethylpyrimidine kinase, EC 2.7.4.7
   4-Amino-2-methyl-5-phosphomethylpyrimidine + ATP => 2-Methyl-4-amino-5-hydroxymethylpyrimidine diphosphate + ADP  (cytoplasm)
   Genes: ERR2230050.contigs.RAST.CDS.148 or ERR2230050.contigs.RAST.CDS.2463

4. thiamine-phosphate diphosphorylase, EC 2.5.1.3
   2-Methyl-4-amino-5-hydroxymethylpyrimidine diphosphate + 4-Methyl-5-(2-phosphoethyl)-thiazole + proton => Diphosphate + Thiamin monophosphate  (cytoplasm)
   Genes: ERR2230050.contigs.RAST.CDS.146 or ERR2230050.contigs.RAST.CDS.2802

5. 4-amino-2-methyl-5-phosphomethylpyrimidine synthetase
   5-amino-1-(5-phospho-D-ribosyl)imidazole + Water + Nicotinamide adenine dinucleotide => 4-Amino-2-methyl-5-phosphomethylpyrimidine + 2 Formate + 3 proton + Nicotinamide adenine dinucleotide - reduced  (cytoplasm)

6. thiazole phosphate synthesis
   ATP + L-cysteine + 1-deoxy-D-xylulose 5-phosphate + L-tyrosine => 4-Hydroxy-benzyl alcohol + 4-Methyl-5-(2-phosphoethyl)-thiazole + L-alanine + AMP + Carbon dioxide + Water + proton + Diphosphate  (cytoplasm)
   Genes: unknown genes and (ERR2230050.contigs.RAST.CDS.5040 or ERR2230050.contigs.RAST.CDS.4716 or ERR2230050.contigs.RAST.CDS.1913 or ERR2230050.contigs.RAST.CDS.5837 or ERR2230050.contigs.RAST.CDS.3638) and unknown genes

7. Thiamin Pyrophosphokinase (Ec 2.7.6.2)
   ATP + Thiamin => AMP + proton + Thiamine diphosphate  (cytoplasm)
   Genes: ERR2230050.contigs.RAST.CDS.4766

8. thiaminase, EC 3.5.99.2
   Water + Thiamin => 4-Amino-5-hydroxymethyl-2-methylpyrimidine + 4-Methyl-5-(2-hydroxyethyl)-thiazole + proton  (cytoplasm)
   Genes: ERR2230050.contigs.RAST.CDS.164 or ERR2230050.contigs.RAST.CDS.149

9. hydroxyethylthiazole kinase, EC 2.7.1.50
   4-Methyl-5-(2-hydroxyethyl)-thiazole + ATP => 4-Methyl-5-(2-phosphoethyl)-thiazole + ADP + proton  (cytoplasm)
   Genes: ERR2230050.contigs.RAST.CDS.2801 or ERR2230050.contigs.RAST.CDS.145

Subsystem: Thiamine metabolism